A KEGG organism pathway
Organism: Secundilactobacillus malefermentans (Prokaryotes > Bacteria > Bacilli > Secundilactobacillus)
Projected from a reference pathway through KEGG orthologs, so not all of it need apply to this organism.
Only part of this genome's gene assignments is listed here.

Reaction sequence 1
(1) Chorismate => Anthranilate. Chorismate + Ammonia <=> Anthranilate + Pyruvate + H2O (R00985, EC 4.1.3.27). Catalysed by anthranilate synthase component I: FGL90_03315; anthranilate synthase component II: FGL90_03310. Alternatively: Chorismate + L-Glutamine <=> Anthranilate + Pyruvate + L-Glutamate (R00986, EC 4.1.3.27). Catalysed by anthranilate synthase component I: FGL90_03315; anthranilate synthase component II: FGL90_03310.
(2) Anthranilate <=> N-(5-Phospho-D-ribosyl)anthranilate. N-(5-Phospho-D-ribosyl)anthranilate + Diphosphate <=> Anthranilate + 5-Phospho-alpha-D-ribose 1-diphosphate (R01073, EC 2.4.2.18). Catalysed by anthranilate phosphoribosyltransferase: trpD (FGL90_03305).
(3) N-(5-Phospho-D-ribosyl)anthranilate <=> 1-(2-Carboxyphenylamino)-1-deoxy-D-ribulose 5-phosphate (R03509, EC 5.3.1.24). Catalysed by phosphoribosylanthranilate isomerase: FGL90_03295.
(4) 1-(2-Carboxyphenylamino)-1-deoxy-D-ribulose 5-phosphate <=> Indoleglycerol phosphate. 1-(2-Carboxyphenylamino)-1-deoxy-D-ribulose 5-phosphate <=> Indoleglycerol phosphate + CO2 + H2O (R03508, EC 4.1.1.48). Catalysed by indole-3-glycerol phosphate synthase: trpC (FGL90_03300).
(5) Indoleglycerol phosphate <=> L-Tryptophan. L-Serine + Indoleglycerol phosphate <=> L-Tryptophan + D-Glyceraldehyde 3-phosphate + H2O (R02722, EC 4.2.1.20). Catalysed by tryptophan synthase alpha chain: FGL90_03285; tryptophan synthase beta chain: trpB (FGL90_03290).

Reaction sequence 2 (genes listed for only part of it)
(1) Phosphoenolpyruvate + D-Erythrose 4-phosphate => 2-Dehydro-3-deoxy-D-arabino-heptonate 7-phosphate. Reaction R01826.
(2) 2-Dehydro-3-deoxy-D-arabino-heptonate 7-phosphate => 3-Dehydroquinate. Reaction R03083.
(3) 3-Dehydroquinate <=> 3-Dehydroshikimate. 3-Dehydroquinate <=> 3-Dehydroshikimate + H2O (R03084, EC 4.2.1.10). Catalysed by 3-dehydroquinate dehydratase I: FGL90_02980, aroD (FGL90_05150).
(4) 3-Dehydroshikimate <=> Shikimate. Reaction R02413.
(5) Shikimate => Shikimate 3-phosphate. ATP + Shikimate <=> ADP + Shikimate 3-phosphate (R02412, EC 2.7.1.71). Catalysed by shikimate kinase: FGL90_05170.
(6) Shikimate 3-phosphate <=> 5-O-(1-Carboxyvinyl)-3-phosphoshikimate. Phosphoenolpyruvate + Shikimate 3-phosphate <=> Orthophosphate + 5-O-(1-Carboxyvinyl)-3-phosphoshikimate (R03460, EC 2.5.1.19). Catalysed by 3-phosphoshikimate 1-carboxyvinyltransferase: aroA (FGL90_05160).
(7) 5-O-(1-Carboxyvinyl)-3-phosphoshikimate => Chorismate. 5-O-(1-Carboxyvinyl)-3-phosphoshikimate <=> Chorismate + Orthophosphate (R01714, EC 4.2.3.5). Catalysed by chorismate synthase: aroC (FGL90_05155).

Further reactions
  Prephenate => Phenylpyruvate. Prephenate <=> Phenylpyruvate + H2O + CO2 (R01373, EC 4.2.1.51). Catalysed by prephenate dehydratase: FGL90_07860.
  Prephenate <=> 3-(4-Hydroxyphenyl)pyruvate. Prephenate + NAD+ <=> 3-(4-Hydroxyphenyl)pyruvate + CO2 + NADH + H+ (R01728, EC 1.3.1.12). Catalysed by prephenate dehydrogenase: FGL90_05165.
  L-Arogenate => L-Phenylalanine. L-Arogenate <=> L-Phenylalanine + H2O + CO2 (R00691, EC 4.2.1.51). Catalysed by prephenate dehydratase: FGL90_07860.
  Indoleglycerol phosphate <=> Indole. Indoleglycerol phosphate <=> Indole + D-Glyceraldehyde 3-phosphate (R02340, EC 4.2.1.20). Catalysed by tryptophan synthase alpha chain: FGL90_03285; tryptophan synthase beta chain: trpB.
  Indole => L-Tryptophan. L-Serine + Indole <=> L-Tryptophan + H2O (R00674, EC 4.2.1.20). Catalysed by tryptophan synthase alpha chain: FGL90_03285; tryptophan synthase beta chain: trpB.

Name of this pathway: Phenylalanine, tyrosine and tryptophan biosynthesis - Secundilactobacillus malefermentans
KEGG pathway lmae00400
Class: Metabolism > Amino acid metabolism

Modules complete in this genome
  Tryptophan biosynthesis, chorismate => tryptophan (M00023)
